Cell wall biosynthesis in Lelliottia amnigena
Subsystem of Lelliottia_amnigena_S16_bc16_testmultiplegenomes (TheMEMOLab/SalmonMicrobialGenomeAtlas_SMGA), a genome-scale metabolic model of Lelliottia amnigena. It holds 48 reactions and 44 genes.

1. N-Acetyl-D-glucosamine(anhydrous)N-Acetylmuramyl-tripeptide amidase
   N-Acetyl-D-glucosamine(anhydrous)N-Acetylmuramyl-tripeptide + Water -> L-alanine-D-glutamate-meso-2,6-diaminoheptanedioate + N-Acetyl-D-glucosamine(anhydrous)N-Acetylmuramic acid  (cytosol)
   Genes: (Lelliottia_amnigena_S16_bc16__testmultiplegenomes.RAST.CDS.1659 or Lelliottia_amnigena_S16_bc16__testmultiplegenomes.RAST.CDS.928) or (Lelliottia_amnigena_S16_bc16__testmultiplegenomes.RAST.CDS.928 or Lelliottia_amnigena_S16_bc16__testmultiplegenomes.RAST.CDS.3398 or Lelliottia_amnigena_S16_bc16__testmultiplegenomes.RAST.CDS.1993 or Lelliottia_amnigena_S16_bc16__testmultiplegenomes.RAST.CDS.3796)

2. L-alanyl-gamma-glutamate epimerase, EC 5.1.1.20
   L-alanine-D-glutamate <-> L-alanine-L-glutamate  (cytosol)
   Genes: Lelliottia_amnigena_S16_bc16__testmultiplegenomes.RAST.CDS.4749 or Lelliottia_amnigena_S16_bc16__testmultiplegenomes.RAST.CDS.4748

3. apolipoprotein N-acyltransferase (phosphatidylethanolamine, periplasm)
   applipoprotein + phosphatidylethanolamine (dihexadecanoyl, n-C16:0) <-> 2-Acyl-sn-glycero-3-phosphoethanolamine (n-C16:0) + proton + Lipoprotein  (cytosol)
   Genes: Lelliottia_amnigena_S16_bc16__testmultiplegenomes.RAST.CDS.1144

4. apolipoprotein N-acyltransferase (phosphatidylglycerol, periplasm)
   applipoprotein + Phosphatidylglycerol (dihexadecanoyl, n-C16:0) <-> 2-Acyl-sn-glycero-3-phosphoglycerol (n-C16:0) + proton + Lipoprotein  (cytosol)
   Genes: Lelliottia_amnigena_S16_bc16__testmultiplegenomes.RAST.CDS.1144

5. anhydrous-N-Acetylmuramyl-tripeptide amidase
   1,6-anhydrous-N-Acetylmuramyl-tripeptide + Water -> L-alanine-D-glutamate-meso-2,6-diaminoheptanedioate + 1,6-anhydrous-N-Acetylmuramate  (cytosol)
   Genes: (Lelliottia_amnigena_S16_bc16__testmultiplegenomes.RAST.CDS.928 or Lelliottia_amnigena_S16_bc16__testmultiplegenomes.RAST.CDS.1659) or (Lelliottia_amnigena_S16_bc16__testmultiplegenomes.RAST.CDS.1993 or Lelliottia_amnigena_S16_bc16__testmultiplegenomes.RAST.CDS.3796 or Lelliottia_amnigena_S16_bc16__testmultiplegenomes.RAST.CDS.928 or Lelliottia_amnigena_S16_bc16__testmultiplegenomes.RAST.CDS.3398)

6. 1,6-anhydrous-N-Acetylmuramate kinase
   1,6-anhydrous-N-Acetylmuramate + ATP + Water -> N-acetylmuramate 6-phosphate + ADP + proton  (cytosol)
   Genes: Lelliottia_amnigena_S16_bc16__testmultiplegenomes.RAST.CDS.402

7. N-acetylmuramate 6-phosphate hydrolase, EC 4.2.1.126
   N-acetylmuramate 6-phosphate + Water -> N-acetyl-D-glucosamine 6-phosphate(2-) + D-lactate  (cytosol)
   Genes: Lelliottia_amnigena_S16_bc16__testmultiplegenomes.RAST.CDS.3697

8. anhydrous-N-Acetylmuramyl-tetrapeptide amidase
   1,6-anhydrous-N-Acetylmuramyl-tetrapeptide + Water -> L-alanine-D-glutamate-meso-2,6-diaminoheptanedioate-D-alanine + 1,6-anhydrous-N-Acetylmuramate  (cytosol)
   Genes: (Lelliottia_amnigena_S16_bc16__testmultiplegenomes.RAST.CDS.928 or Lelliottia_amnigena_S16_bc16__testmultiplegenomes.RAST.CDS.1659) or (Lelliottia_amnigena_S16_bc16__testmultiplegenomes.RAST.CDS.928 or Lelliottia_amnigena_S16_bc16__testmultiplegenomes.RAST.CDS.3398 or Lelliottia_amnigena_S16_bc16__testmultiplegenomes.RAST.CDS.3796 or Lelliottia_amnigena_S16_bc16__testmultiplegenomes.RAST.CDS.1993)

9. UDP-N-acetylmuramate:L-alanyl-gamma-D-glutamyl-meso-diaminopimelate-D-alanine ligase
   L-alanine-D-glutamate-meso-2,6-diaminoheptanedioate-D-alanine + ATP + UDP-N-acetylmuramate -> ADP + proton + hydrogenphosphate + UDP-N-acetylmuramoyl-L-alanyl-D-gamma-glutamyl-meso-2,6-diaminopimelate-D-alanine  (cytosol)
   Genes: Lelliottia_amnigena_S16_bc16__testmultiplegenomes.RAST.CDS.1919

10. UDP-N-acetylmuramoyl-L-alanyl-D-gamma-glutamyl-meso-2,6-diaminopimelate-D-alanine L,D-carboxypeptidase
   Water + UDP-N-acetylmuramoyl-L-alanyl-D-gamma-glutamyl-meso-2,6-diaminopimelate-D-alanine -> D-alanine + UDP-N-acetylmuramoyl-L-alanyl-D-gamma-glutamyl-meso-2,6-diaminopimelate  (cytosol)
   Genes: Lelliottia_amnigena_S16_bc16__testmultiplegenomes.RAST.CDS.4525

11. murein D,D-carboxypeptidase (murein5px4p) (periplasm)
   Water + two disacharide linked murein units, pentapeptide crosslinked tetrapeptide (A2pm->D-ala) (middle of chain) <-> D-alanine + two disacharide linked murein units, tetrapeptide corsslinked tetrapeptide (A2pm->D-ala) (middle of chain)  (cytosol)
   Genes: Lelliottia_amnigena_S16_bc16__testmultiplegenomes.RAST.CDS.3003 or Lelliottia_amnigena_S16_bc16__testmultiplegenomes.RAST.CDS.1162 or Lelliottia_amnigena_S16_bc16__testmultiplegenomes.RAST.CDS.4194 or Lelliottia_amnigena_S16_bc16__testmultiplegenomes.RAST.CDS.3004 or Lelliottia_amnigena_S16_bc16__testmultiplegenomes.RAST.CDS.4193 or Lelliottia_amnigena_S16_bc16__testmultiplegenomes.RAST.CDS.960

12. murein D,D-carboxypeptidase (murein5p4p) (periplasm)
   Water + two linked disacharide pentapeptide and tetrapeptide murein units (uncrosslinked, middle of chain) <-> D-alanine + two linked disacharide tetrapeptide murein units (uncrosslinked, middle of chain)  (cytosol)
   Genes: Lelliottia_amnigena_S16_bc16__testmultiplegenomes.RAST.CDS.1162 or Lelliottia_amnigena_S16_bc16__testmultiplegenomes.RAST.CDS.3003 or Lelliottia_amnigena_S16_bc16__testmultiplegenomes.RAST.CDS.3004 or Lelliottia_amnigena_S16_bc16__testmultiplegenomes.RAST.CDS.4193 or Lelliottia_amnigena_S16_bc16__testmultiplegenomes.RAST.CDS.4194 or Lelliottia_amnigena_S16_bc16__testmultiplegenomes.RAST.CDS.960

13. UDP-N-acetylmuramoyl-L-alanyl-D-glutamyl-meso-2,6-diaminopimeloyl-D-alanyl-D-alanine synthetase, EC 6.3.2.10
   D-Alanyl-D-alanine + ATP + UDP-N-acetylmuramoyl-L-alanyl-D-gamma-glutamyl-meso-2,6-diaminopimelate -> ADP + proton + hydrogenphosphate + UDP-N-acetylmuramoyl-L-alanyl-D-glutamyl-meso-2,6-diaminopimeloyl-D-alanyl-D-alanine  (cytosol)
   Genes: Lelliottia_amnigena_S16_bc16__testmultiplegenomes.RAST.CDS.1683

14. phospho-N-acetylmuramoyl-pentapeptide-transferase (meso-2,6-diaminopimelate), EC 2.7.8.13
   Undecaprenyl phosphate + UDP-N-acetylmuramoyl-L-alanyl-D-glutamyl-meso-2,6-diaminopimeloyl-D-alanyl-D-alanine -> Undecaprenyl-diphospho-N-acetylmuramoyl-L-alanyl-D-glutamyl-meso-2,6-diaminopimeloyl-D-alanyl-D-alanine + UMP  (cytosol)
   Genes: Lelliottia_amnigena_S16_bc16__testmultiplegenomes.RAST.CDS.1682

15. UDP-N-acetylglucosamine-N-acetylmuramyl-(pentapeptide)pyrophosphoryl-undecaprenol N-acetylglucosamine transferase, EC 2.4.1.227
   UDP-N-acetyl-alpha-D-glucosamine(2-) + Undecaprenyl-diphospho-N-acetylmuramoyl-L-alanyl-D-glutamyl-meso-2,6-diaminopimeloyl-D-alanyl-D-alanine -> proton + Undecaprenyl-diphospho-N-acetylmuramoyl-(N-acetylglucosamine)-L-ala-D-glu-meso-2,6-diaminopimeloyl-D-ala-D-ala + UDP  (cytosol)
   Genes: Lelliottia_amnigena_S16_bc16__testmultiplegenomes.RAST.CDS.1679

16. glutamine synthetase (uaagmda), EC 6.3.1.2
   ATP + Ammonium + Undecaprenyl-diphospho-N-acetylmuramoyl-(N-acetylglucosamine)-L-ala-D-glu-meso-2,6-diaminopimeloyl-D-ala-D-ala -> ADP + proton + hydrogenphosphate + Undecaprenyl-diphospho-N-acetylmuramoyl-(N-acetylglucosamine)-L-alanyl-D-glutaminyl-meso-2,6-diaminopimeloyl-D-alanyl-D-alanine  (cytosol)
   Genes: Lelliottia_amnigena_S16_bc16__testmultiplegenomes.RAST.CDS.2453

17. Peptidoglycan subunit synthesis
   Peptidoglycan polymer (n-1 subunits) + proton + Undecaprenyl-diphospho-N-acetylmuramoyl-(N-acetylglucosamine)-L-ala-D-glu-meso-2,6-diaminopimeloyl-D-ala-D-ala -> Peptidoglycan polymer (n subunits) + Carbon dioxide + Undecaprenyl diphosphate  (cytosol)
   Genes: Lelliottia_amnigena_S16_bc16__testmultiplegenomes.RAST.CDS.1620 or Lelliottia_amnigena_S16_bc16__testmultiplegenomes.RAST.CDS.2789 or Lelliottia_amnigena_S16_bc16__testmultiplegenomes.RAST.CDS.2790

18. undecaprenyl-diphosphatase
   Water + Undecaprenyl diphosphate -> proton + hydrogenphosphate + Undecaprenyl phosphate  (cytosol)
   Genes: Lelliottia_amnigena_S16_bc16__testmultiplegenomes.RAST.CDS.3140

19. UDP-N-acetylglucosamine:undecaprenylphosphate N-acetylglucosamine -1-phosphate transferase
   UDP-N-acetyl-alpha-D-glucosamine(2-) + Undecaprenyl phosphate -> UMP + Undecaprenyl diphospho N-acetyl-glucosamine  (cytosol)
   Genes: Lelliottia_amnigena_S16_bc16__testmultiplegenomes.RAST.CDS.2569 or Lelliottia_amnigena_S16_bc16__testmultiplegenomes.RAST.CDS.2570

20. UDP-N-acetyl-D-mannosaminuronic acid transferase, EC 2.4.1.180
   UDP-N-acetyl-D-mannosaminouronate + Undecaprenyl diphospho N-acetyl-glucosamine -> proton + UDP + Undecaprenyl-diphospho-N-acetylglucosamine-N-acetylmannosaminuronate  (cytosol)
   Genes: Lelliottia_amnigena_S16_bc16__testmultiplegenomes.RAST.CDS.2580

21. dTDP-N-4-acetamido-4,6-dideoxy-D-galactose transferase, EC 2.4.1.325
   dTDP-4-acetamido-4,6-dideoxy-D-galactose + Undecaprenyl-diphospho-N-acetylglucosamine-N-acetylmannosaminuronate -> dTDP + proton + Undecaprenyl-diphospho N-acetylglucosamine-N-acetylmannosaminuronate-N-acetamido-4,6-dideoxy-D-galactose  (cytosol)
   Genes: Lelliottia_amnigena_S16_bc16__testmultiplegenomes.RAST.CDS.2578

22. phospho-N-acetylmuramoyl-pentapeptide-transferase (gamma-glutamate), EC 2.7.8.13
   UDP-N-acetylmuramoyl-L-alanyl-gamma-D-glutamyl-L-lysyl-D-alanyl-D-alanine + Undecaprenyl phosphate -> Undecaprenyl-diphospho-N-acetylmuramoyl-L-alanyl-gamma-D-glutamyl-L-lysyl-D-alanyl-D-alanine + UMP  (cytosol)
   Genes: Lelliottia_amnigena_S16_bc16__testmultiplegenomes.RAST.CDS.1682

23. UDP-N-acetylglucosamine-N-acetylmuramyl-(pentapeptide)pyrophosphoryl-undecaprenol N-acetylglucosamine transferase, EC 2.4.1.227
   Undecaprenyl-diphospho-N-acetylmuramoyl-L-alanyl-gamma-D-glutamyl-L-lysyl-D-alanyl-D-alanine + UDP-N-acetyl-alpha-D-glucosamine(2-) -> proton + Undecaprenyl-diphospho-N-acetylmuramoyl-(N-acetylglucosamine)-L-alanyl-gamma-D-glutamyl-L-lysyl-D-alanyl-D-alanine + UDP  (cytosol)
   Genes: Lelliottia_amnigena_S16_bc16__testmultiplegenomes.RAST.CDS.1679

24. glutamine synthetase (uaaGgla), EC 6.3.1.2, 6.3.5.-
   ATP + Ammonium + Undecaprenyl-diphospho-N-acetylmuramoyl-(N-acetylglucosamine)-L-alanyl-gamma-D-glutamyl-L-lysyl-D-alanyl-D-alanine -> ADP + proton + hydrogenphosphate + Undecaprenyl-diphospho-N-acetylmuramoyl-(N-acetylglucosamine)-L-alanyl-D-isoglutaminyl-L-lysyl-D-alanyl-D-alanine  (cytosol)
   Genes: Lelliottia_amnigena_S16_bc16__testmultiplegenomes.RAST.CDS.2453

25. glucosamine-1-phosphate N-acetyltransferase, EC 2.3.1.157, 2.3.1.4
   Acetyl-CoA + D-Glucosamine 1-phosphate -> N-Acetyl-D-glucosamine 1-phosphate + Coenzyme A + proton  (cytosol)
   Genes: (Lelliottia_amnigena_S16_bc16__testmultiplegenomes.RAST.CDS.2413 or Lelliottia_amnigena_S16_bc16__testmultiplegenomes.RAST.CDS.2412) and (Lelliottia_amnigena_S16_bc16__testmultiplegenomes.RAST.CDS.2413 or Lelliottia_amnigena_S16_bc16__testmultiplegenomes.RAST.CDS.2412)

26. glutamine synthetase (uaaAgld), EC 6.3.1.2
   ATP + Ammonium + Undecaprenyl-diphospho-N-acetylmuramoyl-(N-acetylglucosamine)-L-alanyl-D-glutamyl-L-lysyl-D-alanyl-D-alanine -> ADP + proton + hydrogenphosphate + Undecaprenyl-diphospho-N-acetylmuramoyl-(N-acetylglucosamine)-L-alanyl-D-glutaminyl-L-lysyl-D-alanyl-D-alanine  (cytosol)
   Genes: Lelliottia_amnigena_S16_bc16__testmultiplegenomes.RAST.CDS.2453

27. Hexadecanoyl(palmitoyl)-glycerol-3-phosphate O-acyltransferase
   Glycerol 3-phosphate + fa6coa,Iso-C16:0 CoA Isohexadecanoyl-CoA <-> 1-hexadecanoyl-sn-glycerol 3-phosphate + Coenzyme A  (cytosol)
   Genes: Lelliottia_amnigena_S16_bc16__testmultiplegenomes.RAST.CDS.2108

28. murein D,D-endopeptidase (murein4px4px4p) (periplasm)
   Water + three disacharide linked murein units (tetrapeptide crosslinked tetrapeptide (A2pm->D-ala) & tetrapeptide corsslinked tetrapepti... <Preview truncated at 128 characters> <-> three disacharide linked murein units (tetrapeptide crosslinked tetrapeptide (A2pm->D-ala), one uncrosslinked tetrapaptide) (mid... <Preview truncated at 128 characters>  (cytosol)
   Genes: Lelliottia_amnigena_S16_bc16__testmultiplegenomes.RAST.CDS.960 or Lelliottia_amnigena_S16_bc16__testmultiplegenomes.RAST.CDS.3004 or Lelliottia_amnigena_S16_bc16__testmultiplegenomes.RAST.CDS.4193 or Lelliottia_amnigena_S16_bc16__testmultiplegenomes.RAST.CDS.4194 or Lelliottia_amnigena_S16_bc16__testmultiplegenomes.RAST.CDS.1162 or Lelliottia_amnigena_S16_bc16__testmultiplegenomes.RAST.CDS.3003

29. phosphoglucosamine mutase, EC 5.4.2.10
   D-Glucosamine 1-phosphate <-> D-Glucosamine 6-phosphate  (cytosol)
   Genes: Lelliottia_amnigena_S16_bc16__testmultiplegenomes.RAST.CDS.3011

30. Stearoyl-glycerol-3-phosphate O-acyltransferase
   Glycerol 3-phosphate + Stearoyl-CoA (n-C18:0CoA) -> 1-octadecanoyl-sn-glycerol 3-phosphate + Coenzyme A  (cytosol)
   Genes: Lelliottia_amnigena_S16_bc16__testmultiplegenomes.RAST.CDS.2108

31. Tetradecanoyl-CoA(myristoyl)-glycerol-3-phosphate O-acyltransferase
   Glycerol 3-phosphate + Tetradecanoyl-CoA (n-C14:0CoA) <-> 1-tetradecanoyl-sn-glycerol 3-phosphate + Coenzyme A  (cytosol)
   Genes: Lelliottia_amnigena_S16_bc16__testmultiplegenomes.RAST.CDS.2108

32. dTDP-4-amino-4,6-dideoxy-D-glucose transaminase, EC 2.6.1.59
   dTDP-4-dehydro-6-deoxy-alpha-D-glucose(2-) + L-glutamate -> 2-Oxoglutarate + dTDP-4-amino-4,6-dideoxy-D-galactose  (cytosol)
   Genes: Lelliottia_amnigena_S16_bc16__testmultiplegenomes.RAST.CDS.2576

33. dTDP-4-amino-4,6-dideoxy-D-glucose acetyltransferase, EC 2.3.1.210
   Acetyl-CoA + dTDP-4-amino-4,6-dideoxy-D-galactose -> Coenzyme A + dTDP-4-acetamido-4,6-dideoxy-D-galactose + proton  (cytosol)
   Genes: Lelliottia_amnigena_S16_bc16__testmultiplegenomes.RAST.CDS.2575

34. DTDP-4-Dehydrorhamnose 3, 5-Epimerase, EC 5.1.3.13
   dTDP-4-dehydro-6-deoxy-alpha-D-glucose(2-) -> dTDP-4-dehydro-6-deoxy-L-mannose(2-)  (cytosol)
   Genes: Lelliottia_amnigena_S16_bc16__testmultiplegenomes.RAST.CDS.4167

35. dTDP-6-deoxy-L-mannose:NADP+ 4-oxidoreductase
   GDP-L-rhamnose + Nicotinamide adenine dinucleotide phosphate <-> GDP-4-oxo-L-rhamnose + proton + Nicotinamide adenine dinucleotide phosphate - reduced  (cytosol)
   Genes: Lelliottia_amnigena_S16_bc16__testmultiplegenomes.RAST.CDS.4165

36. myristoyl-lipoteichoic acid synthesis (n=24), linked, N-acetylglucosamine substituted
   Myristoyllipoteichoic acid (n=24), linked, unsubstituted + 24 UDP-N-acetyl-alpha-D-glucosamine(2-) <-> 24 proton + Myristoyllipoteichoic acid (n=24), linked, N-acetyl-D-glucosamine + 24 UDP  (cytosol)
   Genes: Lelliottia_amnigena_S16_bc16__testmultiplegenomes.RAST.CDS.2570 or Lelliottia_amnigena_S16_bc16__testmultiplegenomes.RAST.CDS.2569

37. palmitoyl-lipoteichoic acid synthesis (n=24), linked, N-acetylglucosamine substituted
   Palmitoyllipoteichoic acid (n=24), linked, unsubstituted + 24 UDP-N-acetyl-alpha-D-glucosamine(2-) <-> 24 proton + Palmitoyllipoteichoic acid (n=24), linked, N-acetyl-D-glucosamine + 24 UDP  (cytosol)
   Genes: Lelliottia_amnigena_S16_bc16__testmultiplegenomes.RAST.CDS.2570 or Lelliottia_amnigena_S16_bc16__testmultiplegenomes.RAST.CDS.2569

38. stearoyl-lipoteichoic acid synthesis (n=24), linked, N-acetylglucosamine substituted
   Stearoyllipoteichoic acid (n=24), linked, unsubstituted + 24 UDP-N-acetyl-alpha-D-glucosamine(2-) <-> 24 proton + Stearoyllipoteichoic acid (n=24), linked, N-acetyl-D-glucosamine + 24 UDP  (cytosol)
   Genes: Lelliottia_amnigena_S16_bc16__testmultiplegenomes.RAST.CDS.2569 or Lelliottia_amnigena_S16_bc16__testmultiplegenomes.RAST.CDS.2570

39. anteisopentadecanoyl-lipoteichoic acid synthesis (n=24), linked, N-acetylglucosamine substituted
   Anteisopentadecanoyllipoteichoic acid (n=24), linked, unsubstituted + 24 UDP-N-acetyl-alpha-D-glucosamine(2-) <-> Anteisopentadecanoyllipoteichoic acid (n=24), linked, N-acetyl-D-glucosamine + 24 proton + 24 UDP  (cytosol)
   Genes: Lelliottia_amnigena_S16_bc16__testmultiplegenomes.RAST.CDS.2570 or Lelliottia_amnigena_S16_bc16__testmultiplegenomes.RAST.CDS.2569

40. isotetradecanoyl-lipoteichoic acid synthesis (n=24), linked, N-acetylglucosamine substituted
   Isotetradecanoyllipoteichoic acid (n=24), linked, unsubstituted + 24 UDP-N-acetyl-alpha-D-glucosamine(2-) <-> 24 proton + Isotetradecanoyllipoteichoic acid (n=24), linked, N-acetyl-D-glucosamine + 24 UDP  (cytosol)
   Genes: Lelliottia_amnigena_S16_bc16__testmultiplegenomes.RAST.CDS.2569 or Lelliottia_amnigena_S16_bc16__testmultiplegenomes.RAST.CDS.2570

41. isopentadecanoyl-lipoteichoic acid synthesis (n=24), linked, N-acetylglucosamine substituted
   Isopentadecanoyllipoteichoic acid (n=24), linked, unsubstituted + 24 UDP-N-acetyl-alpha-D-glucosamine(2-) <-> 24 proton + Isopentadecanoyllipoteichoic acid (n=24), linked, N-acetyl-D-glucosamine + 24 UDP  (cytosol)
   Genes: Lelliottia_amnigena_S16_bc16__testmultiplegenomes.RAST.CDS.2570 or Lelliottia_amnigena_S16_bc16__testmultiplegenomes.RAST.CDS.2569

42. isohexadecanoyl-lipoteichoic acid synthesis (n=24), linked, N-acetylglucosamine substituted
   Isohexadecanoyllipoteichoic acid (n=24), linked, unsubstituted + 24 UDP-N-acetyl-alpha-D-glucosamine(2-) <-> 24 proton + Isohexadecanoyllipoteichoic acid (n=24), linked, N-acetyl-D-glucosamine + 24 UDP  (cytosol)
   Genes: Lelliottia_amnigena_S16_bc16__testmultiplegenomes.RAST.CDS.2570 or Lelliottia_amnigena_S16_bc16__testmultiplegenomes.RAST.CDS.2569

43. UDP-N-acetylmuramoyl-L-alanyl-D-glutamyl-L-lysine:alanyl-D-alanine
   D-Alanyl-D-alanine + ATP + UDP-N-acetylmuramoyl-L-alanyl-gamma-D-glutamyl-L-lysine <-> ADP + proton + hydrogenphosphate + UDP-N-acetylmuramoyl-L-alanyl-gamma-D-glutamyl-L-lysyl-D-alanyl-D-alanine  (cytosol)
   Genes: Lelliottia_amnigena_S16_bc16__testmultiplegenomes.RAST.CDS.1683

44. UDP-N-acetylenolpyruvoylglucosamine reductase, EC 1.3.1.98
   proton + Nicotinamide adenine dinucleotide phosphate - reduced + UDP-N-acetyl-3-O-(1-carboxyvinyl)-D-glucosamine -> Nicotinamide adenine dinucleotide phosphate + UDP-N-acetylmuramate  (cytosol)
   Genes: Lelliottia_amnigena_S16_bc16__testmultiplegenomes.RAST.CDS.2630 or Lelliottia_amnigena_S16_bc16__testmultiplegenomes.RAST.CDS.2629

45. UDP-N-acetylmuramoyl-L-alanine synthetase, EC 6.3.2.8
   L-alanine + ATP + UDP-N-acetylmuramate -> ADP + proton + hydrogenphosphate + UDP-N-acetylmuramoyl-L-alanine  (cytosol)
   Genes: Lelliottia_amnigena_S16_bc16__testmultiplegenomes.RAST.CDS.1678

46. UDP-N-acetylmuramoyl-L-alanyl-D-glutamate synthetase, EC 6.3.2.9
   ATP + D-Glutamate + UDP-N-acetylmuramoyl-L-alanine -> ADP + proton + hydrogenphosphate + UDP-N-acetylmuramoyl-L-alanyl-D-glutamate  (cytosol)
   Genes: Lelliottia_amnigena_S16_bc16__testmultiplegenomes.RAST.CDS.1681

47. UDP-N-acetylmuramoyl-L-alanyl-D-glutamyl-meso-2,6-diaminopimelate synthetase, EC 6.3.2.13
   meso-2,6-Diaminoheptanedioate + ATP + UDP-N-acetylmuramoyl-L-alanyl-D-glutamate -> ADP + proton + hydrogenphosphate + UDP-N-acetylmuramoyl-L-alanyl-D-gamma-glutamyl-meso-2,6-diaminopimelate  (cytosol)
   Genes: Lelliottia_amnigena_S16_bc16__testmultiplegenomes.RAST.CDS.1684

48. URFGTT, EC 2.1.1.163, 2.1.1.201
   2-Octaprenyl-6-methoxy-1,4-benzoquinone + S-Adenosyl-L-methionine -> 2-Octaprenyl-3-methyl-6-methoxy-1,4-benzoquinone + S-Adenosyl-L-homocysteine + proton  (cytosol)
   Genes: Lelliottia_amnigena_S16_bc16__testmultiplegenomes.RAST.CDS.2613

Genes: Lelliottia_amnigena_S16_bc16__testmultiplegenomes.RAST.CDS.2578, Lelliottia_amnigena_S16_bc16__testmultiplegenomes.RAST.CDS.2569, Lelliottia_amnigena_S16_bc16__testmultiplegenomes.RAST.CDS.2570, Lelliottia_amnigena_S16_bc16__testmultiplegenomes.RAST.CDS.3697, Lelliottia_amnigena_S16_bc16__testmultiplegenomes.RAST.CDS.2580, Lelliottia_amnigena_S16_bc16__testmultiplegenomes.RAST.CDS.1659, Lelliottia_amnigena_S16_bc16__testmultiplegenomes.RAST.CDS.928, Lelliottia_amnigena_S16_bc16__testmultiplegenomes.RAST.CDS.3398, Lelliottia_amnigena_S16_bc16__testmultiplegenomes.RAST.CDS.1993, Lelliottia_amnigena_S16_bc16__testmultiplegenomes.RAST.CDS.3796, Lelliottia_amnigena_S16_bc16__testmultiplegenomes.RAST.CDS.4749, Lelliottia_amnigena_S16_bc16__testmultiplegenomes.RAST.CDS.4748, Lelliottia_amnigena_S16_bc16__testmultiplegenomes.RAST.CDS.1144, Lelliottia_amnigena_S16_bc16__testmultiplegenomes.RAST.CDS.402, Lelliottia_amnigena_S16_bc16__testmultiplegenomes.RAST.CDS.2413, Lelliottia_amnigena_S16_bc16__testmultiplegenomes.RAST.CDS.2412, Lelliottia_amnigena_S16_bc16__testmultiplegenomes.RAST.CDS.2453, Lelliottia_amnigena_S16_bc16__testmultiplegenomes.RAST.CDS.2108, Lelliottia_amnigena_S16_bc16__testmultiplegenomes.RAST.CDS.3003, Lelliottia_amnigena_S16_bc16__testmultiplegenomes.RAST.CDS.1162, Lelliottia_amnigena_S16_bc16__testmultiplegenomes.RAST.CDS.4194, Lelliottia_amnigena_S16_bc16__testmultiplegenomes.RAST.CDS.3004, Lelliottia_amnigena_S16_bc16__testmultiplegenomes.RAST.CDS.4193, Lelliottia_amnigena_S16_bc16__testmultiplegenomes.RAST.CDS.960, Lelliottia_amnigena_S16_bc16__testmultiplegenomes.RAST.CDS.1682, Lelliottia_amnigena_S16_bc16__testmultiplegenomes.RAST.CDS.1620, Lelliottia_amnigena_S16_bc16__testmultiplegenomes.RAST.CDS.2789, Lelliottia_amnigena_S16_bc16__testmultiplegenomes.RAST.CDS.2790, Lelliottia_amnigena_S16_bc16__testmultiplegenomes.RAST.CDS.3011, Lelliottia_amnigena_S16_bc16__testmultiplegenomes.RAST.CDS.2575, Lelliottia_amnigena_S16_bc16__testmultiplegenomes.RAST.CDS.2576, Lelliottia_amnigena_S16_bc16__testmultiplegenomes.RAST.CDS.4167, Lelliottia_amnigena_S16_bc16__testmultiplegenomes.RAST.CDS.4165, Lelliottia_amnigena_S16_bc16__testmultiplegenomes.RAST.CDS.1684, Lelliottia_amnigena_S16_bc16__testmultiplegenomes.RAST.CDS.1683, Lelliottia_amnigena_S16_bc16__testmultiplegenomes.RAST.CDS.1679, Lelliottia_amnigena_S16_bc16__testmultiplegenomes.RAST.CDS.1681, Lelliottia_amnigena_S16_bc16__testmultiplegenomes.RAST.CDS.1678, Lelliottia_amnigena_S16_bc16__testmultiplegenomes.RAST.CDS.2630, Lelliottia_amnigena_S16_bc16__testmultiplegenomes.RAST.CDS.2629, Lelliottia_amnigena_S16_bc16__testmultiplegenomes.RAST.CDS.3140, Lelliottia_amnigena_S16_bc16__testmultiplegenomes.RAST.CDS.4525, Lelliottia_amnigena_S16_bc16__testmultiplegenomes.RAST.CDS.1919, Lelliottia_amnigena_S16_bc16__testmultiplegenomes.RAST.CDS.2613